Organism: Enterocloster bolteae 90A9. Proteins placed by automatic annotation (unreviewed entries).

Sub-pathway: 7,8-dihydroneopterin triphosphate from GTP
Step 1 of 1: GTP cyclohydrolase I (EC 3.5.4.16). Genes: folE (HMPREF1085_00456, R0AMY7)
  GTP + H2O = 7,8-dihydroneopterin 3'-triphosphate + formate + H(+) [RHEA:17473]

Pathway: 7,8-dihydroneopterin triphosphate biosynthesis (cofactor biosynthesis) in Enterocloster bolteae 90A9.
